Menaquinone biosynthesis in Belnapia rosea

Class: Quinol/quinone metabolism. Proteins placed by automatic annotation (unreviewed entries).

Sub-pathway: menaquinol from 1,4-dihydroxy-2-naphthoate
Step 2 of 2: demethylmenaquinone methyltransferase (EC 2.1.1.163); 2-methoxy-6-polyprenyl-1,4-benzoquinol methylase (EC 2.1.1.201). Genes: ubiE (SAMN04487779_102525, A0A1G7BHR4)
  a 2-demethylmenaquinol + S-adenosyl-L-methionine = a menaquinol + S-adenosyl-L-homocysteine + H(+) [RHEA:42640]
  a 2-methoxy-6-(all-trans-polyprenyl)benzene-1,4-diol + S-adenosyl-L-methionine = a 5-methoxy-2-methyl-3-(all-trans-polyprenyl)benzene-1,4-diol + S-adenosyl-L-homocysteine + H(+) [RHEA:28286]

Not placed at a step:
Member: 1,4-dihydroxy-2-naphthoyl-CoA synthase (EC 4.1.3.36). Genes: menB (SAMN04487779_102216, A0A1G7AYL9)
  2-succinylbenzoyl-CoA + H(+) = 1,4-dihydroxy-2-naphthoyl-CoA + H2O [RHEA:26562]
